Cohesin complex - Cornelia de Lange syndrome
Rattus norvegicus pathway, WikiPathways WP5117
This pathway was inferred from Homo sapiens pathway WP5117.gpml (WP5117_r141202) with a 100.0% conversion rate.
Classified as: Cornelia de Lange syndrome; disease pathway

Cohesin complex workings during mitotic and meiotic cell cycles.

Steps of the pathway (the order is not curated; it follows the arrows of the diagram):
1. Smc3 is converted to Smc3 (catalysed by Esco1:Esco2 complex; PMID 22101327)
2. Smc3 is converted to Smc3 (catalysed by Hdac8; PMID 22885700)
3. Cdca5 binds Pds5a:Pds5b complex
4. Pds5a:Pds5b complex leads to Rad21 (PMID 26923589)
5. Smc1a -- Rad21
6. Pds5b:Wapl:Pds5a complex leads to Stag2
7. Pds5a leads to Rad21
8. Cdca5 binds Cdca5 (catalysed by Cdk1, Aurkb; PMID 23901111)
9. Cdca5 leads to Pds5b (dashed line)
10. Wapl binds Pds5b:Pds5a complex (PMID 23901111)
11. Stag2 is converted to Stag2 (catalysed by Plk1; PMID 15737063)
12. Smc3 -- Rad21
13. Cdca5 is converted to Cdca5 (catalysed by Sgo1; PMID 23901111)
14. Cdca5 binds Pds5b:Pds5a complex
15. Pds5b:Pds5a complex leads to Rad21
16. Pttg1 inhibits Espl1 (dashed line)
17. Pttg1 is converted to degradation (catalysed by Apc)
18. Espl1 cleaves Rad21
19. Ppp2r1a:Ppp2r5c:Ppp2r5b:Ppp2r5a:Ppp2cb:PPP2CA (Ppp2cal1):Ppp2r5e:Ptpa:Ppp2r1b:Ppp2r5d complex binds Sgo1 (PMID 32451529)
20. Smc3 modifies Smc3 (catalysed by Esco2:Esco1 complex)
21. Smc3 modifies Smc3 (catalysed by Hdac8)
22. Rec8 -- Smc1b
23. Espl1 cleaves Rec8 (PMID 30479058)
24. Rec8 modifies Rec8 (catalysed by Unknown; PMID 30479058)
25. Rec8 modifies Rec8 (catalysed by Sgo2:Ppp2r1a:Ppp2r5c:Ppp2r5b:Ppp2r5a:Ppp2cb:PPP2CA (Ppp2cal1):Ppp2r5e:Ptpa:Ppp2r1b:Ppp2r5d complex; PMID 30479058)
26. Rec8 is converted to Rec8 (catalysed by Unknown; PMID 30479058)

Also drawn, without a connecting line: Stag2; Smc1a; Smc3; Rad21; Stag3

Gene products (34): Ppp2r1a, Ppp2r5c, Ppp2r5b, Ppp2r5a, Ppp2cb, Ppp2cal1, Ppp2r5e, Ptpa, Ppp2r1b, Ppp2r5d, Cdca5, Smc3, Pds5b, Smc1a, Stag2, Hdac8, Espl1, Apc, Cdk1, Pttg1, Rad21, Sgo1, Pds5a, Wapl, Nipbl, Mau2, Esco1, Esco2, Plk1, Aurkb, Sgo2, Rec8, Smc1b, Stag3

Diagram labels: Mitotic Chromosome Cohesion; Chromatid 1; Prophase/Metaphase; Telophase/G1 phase; Chromatid 2; S/G2 phase; WAPL binding to PDS5 activates removal of cohesin; Centromere cohesin; Legend; Chromatid; SMC1A; SMC3; Metaphase/Anaphase; Meiotic Chromosome Cohesion; Metaphase I; Anaphase I at chromatid arms; Anaphase I at centromeres; SMC1B; Anaphase II; Metaphase II
Notes on components:
- Rec8: Phosphorylation of REC8 makes it more susceptible to separase cleavage
References:
- Al-Jomah N et al. (2020) Pds5A and Pds5B Display Non-redundant Functions in Mitosis and Their Loss Triggers Chk1 Activation https://www.ncbi.nlm.nih.gov/pmc/articles/PMC7372117/. PMID 32760717
- Muir KW et al. (2016) Structure of the Pds5-Scc1 Complex and Implications for Cohesin Function https://pubmed.ncbi.nlm.nih.gov/26923589/. PMID 26923589
- Liu J et al. (2009) Cornelia de Lange syndrome, cohesin, and beyond https://www.ncbi.nlm.nih.gov/pmc/articles/PMC2853897/. PMID 19793304
- Zhang Q et al. (2020) Functioning mechanisms of Shugoshin-1 in centromeric cohesion during mitosis. Essays Biochem. PMID 32451529
- Hauf S et al. (2005) Dissociation of Cohesin from Chromosome Arms and Loss of Arm Cohesion during Early Mitosis Depends on Phosphorylation of SA2 https://www.ncbi.nlm.nih.gov/pmc/articles/PMC1054881/. PMID 15737063
- Tomoko Nishiyama et al. (2013) Aurora B and Cdk1 mediate Wapl activation and release of acetylated cohesin from chromosomes by phosphorylating Sororin https://pubmed.ncbi.nlm.nih.gov/23901111/. PMID 23901111
- Deardorff MA et al. (2012) HDAC8 mutations in Cornelia de Lange syndrome affect the cohesin acetylation cycle. Nature. PMID 22885700
- Ishiguro KI (2019) The cohesin complex in mammalian meiosis. Genes Cells. PMID 30479058
- Gabriela Whelan et al. (2011) Cohesin acetyltransferase Esco2 is a cell viability factor and is required for cohesion in pericentric heterochromatin https://www.ncbi.nlm.nih.gov/pmc/articles/PMC3252581/. PMID 22101327